Oxalate degradation in Candidatus Acidiferrum panamense

Class: Metabolic intermediate degradation. Proteins placed by automatic annotation (unreviewed entries).

Sub-pathway: CO(2) and formate from oxalate
Step 1 of 2: formyl-CoA transferase (EC 2.8.3.16). Genes: frc (HRJ53_21880, A0A7V8SZ20)
  formyl-CoA + oxalate = oxalyl-CoA + formate [RHEA:16545]
